DTTP biosynthesis in Segniliparus rotundus DSM 44985

Class: Pyrimidine metabolism. Proteins placed by automatic annotation (unreviewed entries).

Member: thymidylate synthase (EC 2.1.1.45). Genes: thyA (Srot_1992, D6Z919)
  dUMP + (6R)-5,10-methylene-5,6,7,8-tetrahydrofolate = 7,8-dihydrofolate + dTMP [RHEA:12104]
